A KEGG organism pathway
Organism: Aeromonas rivuli (Prokaryotes > Bacteria > other Gammaproteobacteria > Aeromonas)
Derived from the reference map by orthology, which does not show that the pathway is active here.

## Genes
rpoB (KYK33_01070): DNA-directed RNA polymerase subunit beta [K03043; EC 2.7.7.6]
rpoC (KYK33_01075): DNA-directed RNA polymerase subunit beta' [K03046; EC 2.7.7.6]
rpoA (KYK33_18465): DNA-directed RNA polymerase subunit alpha [K03040; EC 2.7.7.6]
rpoZ (KYK33_00300): DNA-directed RNA polymerase subunit omega [K03060; EC 2.7.7.6]

This pathway is RNA polymerase - Aeromonas rivuli.
KEGG pathway ariv03020
Class: Genetic Information Processing > Transcription
